A KEGG organism pathway
Organism: Catenovulum adriaticum (Prokaryotes > Bacteria > other Gammaproteobacteria > Catenovulum)
Projected from a reference pathway through KEGG orthologs, so not all of it need apply to this organism.

Genes:
* rppH (OLW01_12245): RNA pyrophosphohydrolase [K08311; EC 3.6.1.-]
* rne (OLW01_04175): ribonuclease E [K08300; EC 3.1.26.12]
* rhlB (OLW01_00820): ATP-dependent RNA helicase RhlB [K03732; EC 5.6.2.7]
* eno (OLW01_05000): phosphopyruvate hydratase [K01689; EC 4.2.1.11]
* pnp (OLW01_03255): polyribonucleotide nucleotidyltransferase [K00962; EC 2.7.7.8]
* OLW01_05190: DEAD/DEAH box helicase [K11927; EC 5.6.2.7]
* rnr (OLW01_01860): ribonuclease R [K12573; EC 3.1.13.1]
* OLW01_13210: DEAD/DEAH box helicase [K05592; EC 5.6.2.7]
* OLW01_13350: RecQ family ATP-dependent DNA helicase [K03654; EC 5.6.2.4]
* recQ (OLW01_00035): DNA helicase RecQ [K03654; EC 5.6.2.4]
* rho (OLW01_00830): transcription termination factor Rho [K03628]
* dnaK (OLW01_07585): molecular chaperone DnaK [K04043]
* groL (OLW01_04915): chaperonin GroEL [K04077; EC 5.6.1.7]
* hfq (OLW01_12345): RNA chaperone Hfq [K03666]
* ppk1 (OLW01_08465): polyphosphate kinase 1 [K00937; EC 2.7.4.1]
* ppk2 (OLW01_00390): polyphosphate kinase 2 [K22468; EC 2.7.4.34]
* pcnB (OLW01_01710): polynucleotide adenylyltransferase PcnB [K00970; EC 2.7.7.19]

The pathway described above: RNA degradation - Catenovulum adriaticum
KEGG pathway catt03018
Class: Genetic Information Processing > Folding, sorting and degradation
